RNA processing > RNA homeostasis > NMD Nonsense-Mediated Decay
Arabidopsis thaliana, MapMan bin assignment (MapMan store resource 532)

Identifier: 16.4.6
Parent bin: RNA processing > RNA homeostasis
Child terms with annotated genes: RNA processing > RNA homeostasis > NMD Nonsense-Mediated Decay > eRF1-eRF3 aberrant mRNA detection complex (4); RNA processing > RNA homeostasis > NMD Nonsense-Mediated Decay > effector protein (UPF1) (1); RNA processing > RNA homeostasis > NMD Nonsense-Mediated Decay > co-effector protein (UPF2) (1); RNA processing > RNA homeostasis > NMD Nonsense-Mediated Decay > co-effector protein (UPF3) (1); RNA processing > RNA homeostasis > NMD Nonsense-Mediated Decay > effector protein (SMG7) (1)

RNA processing > RNA homeostasis > NMD Nonsense-Mediated Decay > eRF1-eRF3 aberrant mRNA detection complex (4):
- AT1G18070 (Translation elongation factor EF1A/initiation factor IF2gamma family protein)
- ERF1-1 (eukaryotic release factor 1-1)
- ERF1-2 (eukaryotic release factor 1-2)
- ERF1-3 (eukaryotic release factor 1-3)

RNA processing > RNA homeostasis > NMD Nonsense-Mediated Decay > effector protein (UPF1) (1):
LBA1

RNA processing > RNA homeostasis > NMD Nonsense-Mediated Decay > co-effector protein (UPF2) (1):
AT2G39260

RNA processing > RNA homeostasis > NMD Nonsense-Mediated Decay > co-effector protein (UPF3) (1):
UPF3

RNA processing > RNA homeostasis > NMD Nonsense-Mediated Decay > effector protein (SMG7) (1):
SMG7
